Organism: Rhodopirellula maiorica SM1. Proteins placed by automatic annotation (unreviewed entries).

Sub-pathway: AMP from ADP
Step 1 of 1: adenylate kinase (EC 2.7.4.3). Genes: adk (RMSM_05553, M5RDP8), adk (RMSM_04056, M5RI94), adk (RMSM_03838, M5RZ97)
  AMP + ATP = 2 ADP [RHEA:12973]

Sub-pathway: AMP from adenine
Step 1 of 1: adenine phosphoribosyltransferase (EC 2.4.2.7). Genes: apt (RMSM_02532, M5RMK6)
  AMP + diphosphate = 5-phospho-alpha-D-ribose 1-diphosphate + adenine [RHEA:16609]

Not placed at a step:
Other members. Genes: RMSM_05034 (M5RFA5)

Pathway: AMP biosynthesis via salvage pathway (purine metabolism) in Rhodopirellula maiorica SM1.
